# Nutrient uptake > sulfur assimilation > sulfate assimilation > (phospho)adenosine phosphosulfate reductase (APR)

Organism: Eragrostis curvula
Source: MapMan bin assignment (PLAZA 5.0)

Genes assigned to this bin (1):
- EJB05_12371

Identifier: 25.2.1.3
Parent bin: Nutrient uptake > sulfur assimilation > sulfate assimilation
